Organism: Micromonas commoda
Source: MapMan bin assignment (PLAZA 5.0)

Genes assigned to this bin (1):
- MCO11G424

MapMan bin: Protein biosynthesis > ribosome biogenesis > large ribosomal subunit (LSU) > LSU proteome > component RPL17
Identifier: 17.1.2.1.17
Parent bin: Protein biosynthesis > ribosome biogenesis > large ribosomal subunit (LSU) > LSU proteome
